Triacylglycerol biosynthesis in Geodermatophilus sabuli

Class: Glycerolipid metabolism. Proteins placed by automatic annotation (unreviewed entries).

Member: diacylglycerol O-acyltransferase (EC 2.3.1.20). Genes: SAMN06893097_101649 (A0A285E6V1), SAMN06893097_10418 (A0A285EDM1), SAMN06893097_110208 (A0A285EJS5), GCU56_05175 (A0A7K3VX87), GCU56_15970 (A0A7K3W3X7)
  an acyl-CoA + a 1,2-diacyl-sn-glycerol = a triacyl-sn-glycerol + CoA [RHEA:10868]
